One subsystem of AGORA2 Culturomica massiliensis DSM 103121, a genome-scale metabolic model of Culturomica massiliensis DSM 103121, version 2.01: 10 reactions and 14 genes.

1. 3-deoxy-D-arabino-heptulosonate 7-phosphate synthetase, EC 4.1.2.15
   D-Erythrose 4-phosphate + Water + Phosphoenolpyruvate => 2-Dehydro-3-deoxy-D-arabino-heptonate 7-phosphate + hydrogenphosphate  (cytosol)
   Genes: BN8908_RS14690

2. 3-dehydroquinate synthase, EC 4.2.3.4
   2-Dehydro-3-deoxy-D-arabino-heptonate 7-phosphate => 3-Dehydroquinate + hydrogenphosphate  (cytosol)
   Genes: BN8908_RS13815

3. 3-dehydroquinate dehydratase, irreversible, EC 4.2.1.10
   3-Dehydroquinate => 3-Dehydroshikimate + Water  (cytosol)
   Genes: BN8908_RS01375

4. shikimate dehydrogenase, EC 1.1.1.25
   3-Dehydroshikimate + proton + Nicotinamide adenine dinucleotide phosphate - reduced <=> Nicotinamide adenine dinucleotide phosphate + Shikimate  (cytosol)
   Genes: BN8908_RS11925

5. shikimate kinase, EC 2.7.1.71
   ATP + Shikimate => ADP + proton + Shikimate 5-phosphate  (cytosol)
   Genes: BN8908_RS02325

6. 3-phosphoshikimate 1-carboxyvinyltransferase, EC 2.5.1.19
   Phosphoenolpyruvate + Shikimate 5-phosphate <=> 5-O-(1-Carboxyvinyl)-3-phosphoshikimate + hydrogenphosphate  (cytosol)
   Genes: BN8908_RS13820

7. chorismate synthase, EC 4.2.3.5
   5-O-(1-Carboxyvinyl)-3-phosphoshikimate => chorismate + hydrogenphosphate  (cytosol)
   Genes: BN8908_RS04050

8. chorismate mutase, EC 5.4.99.5
   chorismate => Prephenate  (cytosol)
   Genes: BN8908_RS14690 or BN8908_RS14675

9. prephenate dehydratase, EC 4.2.1.51
   proton + Prephenate => Carbon dioxide + Water + keto-phenylpyruvate  (cytosol)
   Genes: BN8908_RS14675 or BN8908_RS14690

10. Phenylalanine Transaminase, EC 2.6.1.1, 2.6.1.42, 2.6.1.5, 2.6.1.57, 2.6.1.58, 2.6.1.9
   2-Oxoglutarate + L-phenylalanine <=> L-glutamate + keto-phenylpyruvate  (cytosol)
   Genes: BN8908_RS14680 or (BN8908_RS01590 and BN8908_RS11255) or (BN8908_RS12195 or BN8908_RS14750 or BN8908_RS14680 or BN8908_RS15440)

Subsystem: Phenylalanine metabolism